Vitamin B6 metabolism - Candidatus Nitricoxidivorans perseverans
KEGG pathway npv00750
Organism: Candidatus Nitricoxidivorans perseverans (Prokaryotes > Bacteria > Betaproteobacteria > Nitricoxidivorans)
Projected from a reference pathway through KEGG orthologs, so not all of it need apply to this organism.
Class: Metabolism > Metabolism of cofactors and vitamins

Pyridoxal phosphate biosynthesis, erythrose-4P => pyridoxal-P (module M00124, partly present)
Step 1: D-Erythrose 4-phosphate <=> 4-Phospho-D-erythronate. Reaction R01825. No gene is listed for this step.
Step 2: 4-Phospho-D-erythronate <=> 2-Oxo-3-hydroxy-4-phosphobutanoate. Reaction R04210. No gene is listed for this step.
Step 3: 2-Oxo-3-hydroxy-4-phosphobutanoate <=> O-Phospho-4-hydroxy-L-threonine. O-Phospho-4-hydroxy-L-threonine + 2-Oxoglutarate <=> 2-Oxo-3-hydroxy-4-phosphobutanoate + L-Glutamate (R05085, EC 2.6.1.52). Catalysed by phosphoserine aminotransferase: serC (OHM77_04355).
Step 4: O-Phospho-4-hydroxy-L-threonine => 2-Amino-3-oxo-4-phosphonooxybutyrate. O-Phospho-4-hydroxy-L-threonine + NAD+ <=> 2-Amino-3-oxo-4-phosphonooxybutyrate + NADH + H+ (R05681, EC 1.1.1.262). Catalysed by 4-hydroxythreonine-4-phosphate dehydrogenase: pdxA (OHM77_06460).
Step 5: 2-Amino-3-oxo-4-phosphonooxybutyrate => 3-Amino-2-oxopropyl phosphate. 2-Amino-3-oxo-4-phosphonooxybutyrate <=> 3-Amino-2-oxopropyl phosphate + CO2 (R07406, EC 1.1.1.262). Catalysed by 4-hydroxythreonine-4-phosphate dehydrogenase: pdxA.
Step 6: 3-Amino-2-oxopropyl phosphate => Pyridoxine phosphate. 3-Amino-2-oxopropyl phosphate + 1-Deoxy-D-xylulose 5-phosphate <=> Pyridoxine phosphate + Orthophosphate + 2 H2O (R05838, EC 2.6.99.2). Catalysed by pyridoxine 5-phosphate synthase: OHM77_03265.
Step 7: Pyridoxine phosphate => Pyridoxal phosphate. Reaction R00278. No gene is listed for this step.

Further reactions
- O-Phospho-4-hydroxy-L-threonine => 4-Hydroxy-L-threonine. O-Phospho-4-hydroxy-L-threonine + H2O <=> 4-Hydroxy-L-threonine + Orthophosphate (R05086, EC 4.2.3.1). Catalysed by threonine synthase: thrC (OHM77_00420).
